Organism: Propionimicrobium lymphophilum ACS-093-V-SCH5. Proteins placed by automatic annotation (unreviewed entries).

Sub-pathway: menaquinol from 1,4-dihydroxy-2-naphthoate
Step 1 of 2: 1,4-dihydroxy-2-naphthoate polyprenyltransferase (EC 2.5.1.74). Genes: menA (HMPREF9306_02018, S2WII5)
  an all-trans-polyprenyl diphosphate + 1,4-dihydroxy-2-naphthoate + H(+) = a 2-demethylmenaquinol + CO2 + diphosphate [RHEA:26478]
Step 2 of 2: demethylmenaquinone methyltransferase (EC 2.1.1.163). Genes: menG (HMPREF9306_02014, S2VY33)
  a 2-demethylmenaquinol + S-adenosyl-L-methionine = a menaquinol + S-adenosyl-L-homocysteine + H(+) [RHEA:42640]

Not placed at a step:
Member: o-succinylbenzoate synthase (EC 4.2.1.113). Genes: menC (HMPREF9306_02017, S2VZZ0)
  (1R,6R)-6-hydroxy-2-succinyl-cyclohexa-2,4-diene-1-carboxylate = 2-succinylbenzoate + H2O [RHEA:10196]
Member: 2-succinyl-5-enolpyruvyl-6-hydroxy-3-cyclohexene-1-carboxylic-acid synthase (EC 2.2.1.9). Genes: menD (HMPREF9306_02016, S2W269)
  isochorismate + 2-oxoglutarate + H(+) = 5-enolpyruvoyl-6-hydroxy-2-succinyl-cyclohex-3-ene-1-carboxylate + CO2 [RHEA:25593]
Member: 1,4-dihydroxy-2-naphthoyl-CoA synthase (EC 4.1.3.36). Genes: menB (HMPREF9306_00232, S2W222)
  2-succinylbenzoyl-CoA + H(+) = 1,4-dihydroxy-2-naphthoyl-CoA + H2O [RHEA:26562]

Pathway: menaquinone biosynthesis (quinol/quinone metabolism) in Propionimicrobium lymphophilum ACS-093-V-SCH5.
